Target: Kif27
Organism: Mus musculus (translated from human by orthology)
Evidence: text mining, prediction, high-throughput screens or automatic expansion of pathway diagrams; not curated as such by hand
Identifier: Q7M6Z4
Protein name: Kinesin-like protein KIF27

Text-mined or predicted regulation:
Transcription factors without a cited paper, each regulates transcription of Kif27: Cebpa [HOCOMOCO, JASPAR, PAZAR, DoRothEA confidence C]; Ctcf, E2f1, E2f4, Ets1, Foxa1, Gata3, Stat1 [PAZAR, DoRothEA confidence D]; Foxj2 [ReMap, DoRothEA confidence D]; Taf7 [ENCODE-proximal]